FMN biosynthesis in Pandoraea morbifera

Class: Cofactor biosynthesis. Proteins placed by automatic annotation (unreviewed entries).

Sub-pathway: FMN from riboflavin (ATP route)
Step 1 of 1: riboflavin kinase (EC 2.7.1.26); FAD synthase (EC 2.7.7.2). Genes: PMO31116_03199 (A0A5E4WH39)
  riboflavin + ATP = FMN + ADP + H(+) [RHEA:14357]
  FMN + ATP + H(+) = FAD + diphosphate [RHEA:17237]
